Organism: Thalassotalea piscium. Proteins placed by automatic annotation (unreviewed entries).

Sub-pathway: 3-deoxy-D-manno-octulosonate from D-ribulose 5-phosphate
Step 2 of 3: 3-deoxy-8-phosphooctulonate synthase (EC 2.5.1.55). Genes: kdsA (HNQ55_002654, A0A7X0NIP8)
  D-arabinose 5-phosphate + phosphoenolpyruvate + H2O = 3-deoxy-alpha-D-manno-2-octulosonate-8-phosphate + phosphate [RHEA:14053]

Pathway: 3-deoxy-D-manno-octulosonate biosynthesis (carbohydrate biosynthesis) in Thalassotalea piscium.
